A KEGG organism pathway
Organism: Dickeya solani IPO 2222 (Prokaryotes > Bacteria > Enterobacteria > Dickeya)
Projected from a reference pathway through KEGG orthologs, so not all of it need apply to this organism.

[Reaction sequence 1]
(1) L-Glutamine => Carbamoyl phosphate. 2 ATP + L-Glutamine + HCO3- + H2O <=> 2 ADP + Orthophosphate + L-Glutamate + Carbamoyl phosphate (R00575, EC 6.3.5.5). Catalysed by carbamoyl-phosphate synthase large subunit: carB (A4U42_05760); carbamoyl-phosphate synthase small subunit: A4U42_05765.
(2) Carbamoyl phosphate => N-Carbamoyl-L-aspartate. Carbamoyl phosphate + L-Aspartate <=> Orthophosphate + N-Carbamoyl-L-aspartate (R01397, EC 2.1.3.2). Catalysed by aspartate carbamoyltransferase catalytic subunit: A4U42_11060; aspartate carbamoyltransferase regulatory subunit: A4U42_11055.
(3) N-Carbamoyl-L-aspartate <=> (S)-Dihydroorotate. (S)-Dihydroorotate + H2O <=> N-Carbamoyl-L-aspartate (R01993, EC 3.5.2.3). Catalysed by dihydroorotase: A4U42_01040.
(4) (S)-Dihydroorotate <=> Orotate. (S)-Dihydroorotate + Quinone <=> Orotate + Hydroquinone (R01868, EC 1.3.5.2). Catalysed by dihydroorotate dehydrogenase: A4U42_00710.
(5) Orotate + 5-Phospho-alpha-D-ribose 1-diphosphate <=> Orotidine 5'-phosphate. Orotidine 5'-phosphate + Diphosphate <=> Orotate + 5-Phospho-alpha-D-ribose 1-diphosphate (R01870, EC 2.4.2.10). Catalysed by orotate phosphoribosyltransferase: pyrE (A4U42_09850).
(6) Orotidine 5'-phosphate => UMP. Orotidine 5'-phosphate <=> UMP + CO2 (R00965, EC 4.1.1.23). Catalysed by orotidine-5'-phosphate decarboxylase: A4U42_00440.

[Reaction sequence 2]
(1) UDP => dUDP. dUDP + Thioredoxin disulfide + H2O <=> Thioredoxin + UDP (R02018, EC 1.17.4.1). Catalysed by ribonucleoside-diphosphate reductase alpha chain: A4U42_03670, A4U42_14775; ribonucleoside-diphosphate reductase beta chain: A4U42_03675, A4U42_14770.
(2) dUDP <=> dUTP. ATP + dUDP <=> ADP + dUTP (R02331, EC 2.7.4.6). Catalysed by nucleoside-diphosphate kinase: A4U42_03130.
(3) dUTP => dUMP. dUTP + H2O <=> dUMP + Diphosphate (R02100, EC 3.6.1.23). Catalysed by dUTP diphosphatase: A4U42_09860.
(4) dUMP => dTMP. dUMP + 5,10-Methylenetetrahydrofolate <=> Dihydrofolate + dTMP (R02101, EC 2.1.1.45). Catalysed by thymidylate synthase: A4U42_13810.
(5) dTMP => dTDP. ATP + dTMP <=> ADP + dTDP (R02094, EC 2.7.4.9). Catalysed by dTMP kinase: A4U42_00965.
(6) dTDP <=> dTTP. ATP + dTDP <=> ADP + dTTP (R02093, EC 2.7.4.6). Catalysed by nucleoside-diphosphate kinase: A4U42_03130.

[Reaction sequence 3]
(1) UMP <=> UDP. ATP + UMP <=> ADP + UDP (R00158, EC 2.7.4.22). Catalysed by uridylate kinase: A4U42_13970.
(2) UDP <=> UTP. ATP + UDP <=> ADP + UTP (R00156, EC 2.7.4.6). Catalysed by nucleoside-diphosphate kinase: A4U42_03130.
(3) UTP => CTP. ATP + UTP + Ammonia <=> ADP + Orthophosphate + CTP (R00571, EC 6.3.4.2). Catalysed by CTP synthase: pyrG (A4U42_04555). Alternatively: ATP + UTP + L-Glutamine + H2O <=> ADP + Orthophosphate + CTP + L-Glutamate (R00573, EC 6.3.4.2). Catalysed by CTP synthase: pyrG.
(4) CTP <=> CDP. ATP + CDP <=> ADP + CTP (R00570, EC 2.7.4.6). Catalysed by nucleoside-diphosphate kinase: A4U42_03130.

[Reaction sequence 4]
(1) ADP => dADP. dADP + Thioredoxin disulfide + H2O <=> Thioredoxin + ADP (R02017, EC 1.17.4.1). Catalysed by ribonucleoside-diphosphate reductase alpha chain: A4U42_03670, A4U42_14775; ribonucleoside-diphosphate reductase beta chain: A4U42_03675, A4U42_14770.
(2) dADP => dATP. ATP + dADP <=> ADP + dATP (R01137, EC 2.7.4.6). Catalysed by nucleoside-diphosphate kinase: A4U42_03130.
(3) New starting compound: GDP => dGDP. dGDP + Thioredoxin disulfide + H2O <=> GDP + Thioredoxin (R02019, EC 1.17.4.1). Catalysed by ribonucleoside-diphosphate reductase alpha chain: A4U42_03670, A4U42_14775; ribonucleoside-diphosphate reductase beta chain: A4U42_03675, A4U42_14770.
(4) dGDP => dGTP. ATP + dGDP <=> ADP + dGTP (R01857, EC 2.7.4.6). Catalysed by nucleoside-diphosphate kinase: A4U42_03130.
(5) New starting compound: CDP => dCDP. dCDP + Thioredoxin disulfide + H2O <=> Thioredoxin + CDP (R02024, EC 1.17.4.1). Catalysed by ribonucleoside-diphosphate reductase alpha chain: A4U42_03670, A4U42_14775; ribonucleoside-diphosphate reductase beta chain: A4U42_03675, A4U42_14770.
(6) dCDP <=> dCTP. ATP + dCDP <=> ADP + dCTP (R02326, EC 2.7.4.6). Catalysed by nucleoside-diphosphate kinase: A4U42_03130.
(7) New starting compound: UDP => dUDP. Reaction R02018 (A4U42_03670, A4U42_14775, A4U42_03675, A4U42_14770), as in step 1 of reaction sequence 2.
(8) dUDP <=> dUTP. Reaction R02331 (A4U42_03130), as in step 2 of reaction sequence 2.

[Further reactions]
3-Oxopropanoate => 3-Hydroxypropanoate. 3-Hydroxypropanoate + NADP+ <=> 3-Oxopropanoate + NADPH + H+ (R09289, EC 1.1.1.-). Catalysed by 3-hydroxy acid dehydrogenase / malonic semialdehyde reductase: A4U42_19615.
Uracil => UMP. UMP + Diphosphate <=> Uracil + 5-Phospho-alpha-D-ribose 1-diphosphate (R00966, EC 2.4.2.9). Catalysed by uracil phosphoribosyltransferase: upp (A4U42_14925).
UMP => Uridine. UMP + H2O <=> Uridine + Orthophosphate (R00963, EC 3.1.3.5). Catalysed by 5'-nucleotidase / UDP-sugar diphosphatase: ushA (A4U42_14715).
Uridine => UMP. ATP + Uridine <=> ADP + UMP (R00964, EC 2.7.1.48). Catalysed by uridine kinase: A4U42_15585.
Uracil <=> Pseudouridine 5'-phosphate. Uracil + D-Ribose 5-phosphate <=> Pseudouridine 5'-phosphate + H2O (R01055, EC 4.2.1.70). Catalysed by pseudouridylate synthase: A4U42_09525.
UMP => Uracil. UMP + H2O <=> Uracil + D-Ribose 5-phosphate (R12955, EC 3.2.2.10). Catalysed by pyrimidine/purine-5'-nucleotide nucleosidase: A4U42_13915.
Uridine => UMP. UTP + Uridine <=> UDP + UMP (R00967). Catalysed by uridine kinase: A4U42_15585.
Uridine => UMP. GTP + Uridine <=> GDP + UMP (R00968, EC 2.7.1.48). Catalysed by uridine kinase: A4U42_15585.
Uridine => UMP. ITP + Uridine <=> IDP + UMP (R00970). Catalysed by uridine kinase: A4U42_15585.
Uridine => Uracil. Uridine + H2O <=> Uracil + D-Ribose (R01080, EC 3.2.2.3, 3.2.2.8). Catalysed by non-specific riboncleoside hydrolase: A4U42_05775.
Uridine <=> Uracil. Uridine + Orthophosphate <=> Uracil + alpha-D-Ribose 1-phosphate (R01876, EC 2.4.2.2, 2.4.2.3). Catalysed by uridine phosphorylase: A4U42_10015; purine/pyrimidine-nucleoside phosphorylase: A4U42_14295.
Uridine => UMP. dGTP + Uridine <=> dGDP + UMP (R01880). Catalysed by uridine kinase: A4U42_15585.
Uridine => UMP. dTTP + Uridine <=> dTDP + UMP (R02097). Catalysed by uridine kinase: A4U42_15585.
Uridine => UMP. dCTP + Uridine <=> dCDP + UMP (R02327). Catalysed by uridine kinase: A4U42_15585.
Uridine => UMP. dUTP + Uridine <=> dUDP + UMP (R02332). Catalysed by uridine kinase: A4U42_15585.
dUMP => dUDP. ATP + dUMP <=> ADP + dUDP (R02098, EC 2.7.4.9). Catalysed by dTMP kinase: A4U42_00965.
dUMP => Deoxyuridine. dUMP + H2O <=> Deoxyuridine + Orthophosphate (R02102, EC 3.1.3.5, 3.1.3.89). Catalysed by 5'-deoxynucleotidase: A4U42_01925; 5'-nucleotidase / UDP-sugar diphosphatase: ushA.
Deoxyuridine => dUMP. ATP + Deoxyuridine <=> ADP + dUMP (R02099, EC 2.7.1.21). Catalysed by thymidine kinase: A4U42_19295.
Deoxyuridine <=> Uracil. Deoxyuridine + Orthophosphate <=> Uracil + 2-Deoxy-D-ribose 1-phosphate (R02484, EC 2.4.2.3, 2.4.2.4). Catalysed by uridine phosphorylase: A4U42_10015; thymidine phosphorylase: A4U42_12355.
dTMP => Thymidine. dTMP + H2O <=> Thymidine + Orthophosphate (R01569, EC 3.1.3.5, 3.1.3.89). Catalysed by 5'-deoxynucleotidase: A4U42_01925; 5'-nucleotidase / UDP-sugar diphosphatase: ushA.
Thymidine => dTMP. ATP + Thymidine <=> ADP + dTMP (R01567, EC 2.7.1.21). Catalysed by thymidine kinase: A4U42_19295.
dTMP => Thymine. dTMP + H2O <=> Thymine + 2-Deoxy-D-ribose 1-phosphate (R12956, EC 3.2.2.10). Catalysed by pyrimidine/purine-5'-nucleotide nucleosidase: A4U42_13915.
Thymidine <=> Thymine + 2-Deoxy-D-ribose 1-phosphate. Thymidine + Orthophosphate <=> Thymine + 2-Deoxy-D-ribose 1-phosphate (R01570, EC 2.4.2.2, 2.4.2.4). Catalysed by thymidine phosphorylase: A4U42_12355; purine/pyrimidine-nucleoside phosphorylase: A4U42_14295.
dTTP => dTMP. dTTP + H2O <=> dTMP + Diphosphate (R11323, EC 3.6.1.9, 3.6.1.-). Catalysed by nucleoside triphosphate diphosphatase: mazG (A4U42_04560); nucleoside triphosphate pyrophosphatase: A4U42_10565.
UTP => UMP. UTP + H2O <=> UMP + Diphosphate (R00662, EC 3.6.1.9, 3.6.1.-). Catalysed by nucleoside triphosphate diphosphatase: mazG; nucleoside triphosphate pyrophosphatase: A4U42_10565.
UTP => dUTP. UTP + Formate <=> dUTP + CO2 + H2O (R11635, EC 1.1.98.6). Catalysed by ribonucleoside-triphosphate reductase (formate): A4U42_10990.
CTP => CMP. CTP + H2O <=> CMP + Diphosphate (R00515, EC 3.6.1.9, 3.6.1.-). Catalysed by nucleoside triphosphate diphosphatase: mazG; nucleoside triphosphate pyrophosphatase: A4U42_10565.
CMP => Cytosine. CMP + H2O <=> Cytosine + D-Ribose 5-phosphate (R00510, EC 3.2.2.10). Catalysed by pyrimidine/purine-5'-nucleotide nucleosidase: A4U42_13915.
Cytosine => Uracil. Cytosine + H2O <=> Uracil + Ammonia (R00974, EC 3.5.4.1). Catalysed by cytosine/creatinine deaminase: A4U42_04855.
Cytosine <=> Cytidine. Cytidine + Orthophosphate <=> Cytosine + alpha-D-Ribose 1-phosphate (R02296, EC 2.4.2.2). Catalysed by purine/pyrimidine-nucleoside phosphorylase: A4U42_14295.
Cytidine => CMP. ATP + Cytidine <=> ADP + CMP (R00513, EC 2.7.1.48). Catalysed by uridine kinase: A4U42_15585.
CMP => Cytidine. CMP + H2O <=> Cytidine + Orthophosphate (R00511, EC 3.1.3.5). Catalysed by 5'-nucleotidase / UDP-sugar diphosphatase: ushA.
Cytidine => CMP. UTP + Cytidine <=> UDP + CMP (R00516). Catalysed by uridine kinase: A4U42_15585.
CMP <=> CDP. ATP + CMP <=> ADP + CDP (R00512, EC 2.7.4.25). Catalysed by CMP/dCMP kinase: A4U42_18620.
dCMP => Deoxycytidine. dCMP + H2O <=> Deoxycytidine + Orthophosphate (R01664, EC 3.1.3.5, 3.1.3.89). Catalysed by 5'-deoxynucleotidase: A4U42_01925; 5'-nucleotidase / UDP-sugar diphosphatase: ushA.
dCMP <=> dCDP. ATP + dCMP <=> ADP + dCDP (R01665, EC 2.7.4.25). Catalysed by CMP/dCMP kinase: A4U42_18620.
2'-Deoxy-5-hydroxymethylcytidine-5'-diphosphate => 2'-Deoxy-5-hydroxymethylcytidine-5'-triphosphate. 2'-Deoxy-5-hydroxymethylcytidine-5'-diphosphate + ATP <=> 2'-Deoxy-5-hydroxymethylcytidine-5'-triphosphate + ADP (R00139, EC 2.7.4.6). Catalysed by nucleoside-diphosphate kinase: A4U42_03130.
Deoxycytidine => Deoxyuridine. Deoxycytidine + H2O <=> Deoxyuridine + Ammonia (R02485, EC 3.5.4.5). Catalysed by cytidine deaminase: A4U42_17575.
dCTP => dUTP. dCTP + H2O <=> dUTP + Ammonia (R02325, EC 3.5.4.13). Catalysed by dCTP deaminase: A4U42_15590.
Cytidine => CMP. GTP + Cytidine <=> GDP + CMP (R00517, EC 2.7.1.48). Catalysed by uridine kinase: A4U42_15585.
Cytidine => CMP. dATP + Cytidine <=> dADP + CMP (R01548). Catalysed by uridine kinase: A4U42_15585.
Cytidine => Uridine. Cytidine + H2O <=> Uridine + Ammonia (R01878, EC 3.5.4.5). Catalysed by cytidine deaminase: A4U42_17575.
Cytidine => CMP. dGTP + Cytidine <=> dGDP + CMP (R02091). Catalysed by uridine kinase: A4U42_15585.
Cytidine => Cytosine. Cytidine + H2O <=> Cytosine + D-Ribose (R02137, EC 3.2.2.8). Catalysed by non-specific riboncleoside hydrolase: A4U42_05775.
Cytidine => CMP. dCTP + Cytidine <=> dCDP + CMP (R02371). Catalysed by uridine kinase: A4U42_15585.
Cytidine => CMP. dUTP + Cytidine <=> dUDP + CMP (R02372). Catalysed by uridine kinase: A4U42_15585.
CTP => dCTP. CTP + Formate <=> dCTP + CO2 + H2O (R11636, EC 1.1.98.6). Catalysed by ribonucleoside-triphosphate reductase (formate): A4U42_10990.
5-Methylcytosine => Thymine. 5-Methylcytosine + H2O <=> Thymine + Ammonia (R01411, EC 3.5.4.1). Catalysed by cytosine/creatinine deaminase: A4U42_04855.
2',3'-Cyclic UMP => 3'-UMP. 2',3'-Cyclic UMP + H2O <=> 3'-UMP (R03538, EC 3.1.4.16). Catalysed by 2',3'-cyclic-nucleotide 2'-phosphodiesterase / 3'-nucleotidase: cpdB (A4U42_04730).
3'-UMP => Uridine. 3'-UMP + H2O <=> Uridine + Orthophosphate (R01877, EC 3.1.3.6). Catalysed by 2',3'-cyclic-nucleotide 2'-phosphodiesterase / 3'-nucleotidase: cpdB.
2',3'-Cyclic CMP => 3'-CMP. 2',3'-Cyclic CMP + H2O <=> 3'-CMP (R03929, EC 3.1.4.16). Catalysed by 2',3'-cyclic-nucleotide 2'-phosphodiesterase / 3'-nucleotidase: cpdB.
3'-CMP => Cytidine. 3'-CMP + H2O <=> Cytidine + Orthophosphate (R02370, EC 3.1.3.6). Catalysed by 2',3'-cyclic-nucleotide 2'-phosphodiesterase / 3'-nucleotidase: cpdB.

Name of this pathway: Pyrimidine metabolism - Dickeya solani IPO 2222
KEGG pathway dso00240
Class: Metabolism > Nucleotide metabolism

[Modules complete in this genome]
De novo pyrimidine biosynthesis, glutamine (+ PRPP) => UMP (M00051)
Pyrimidine ribonucleotide biosynthesis, UMP => UDP/UTP,CDP/CTP (M00052)
Deoxyribonucleotide biosynthesis, ADP/GDP/CDP/UDP => dATP/dGTP/dCTP/dUTP (M00053)
Pyrimidine deoxyribonucleotide biosynthesis, UDP => dTTP (M00938)
